XMP biosynthesis via de novo pathway in Bifidobacterium tibiigranuli

Class: Purine metabolism. Proteins placed by automatic annotation (unreviewed entries).

Sub-pathway: XMP from IMP
Step 1 of 1: IMP dehydrogenase (EC 1.1.1.205). Genes: guaB (DDE84_07115, A0A5N6RV38)
  IMP + NAD(+) + H2O = XMP + NADH + H(+) [RHEA:11708]
